Protein ubiquitination in Cyclopterus lumpus

Class: Protein modification. Proteins placed by automatic annotation (unreviewed entries).

Member: non-specific serine/threonine protein kinase (EC 2.7.11.1). Genes: ENSCLMG00005006838.1 (A0A8C2XMM1), ENSCLMG00005019620.1 (A0A8C3AK04)
  L-seryl-[protein] + ATP = O-phospho-L-seryl-[protein] + ADP + H(+) [RHEA:17989]
  L-threonyl-[protein] + ATP = O-phospho-L-threonyl-[protein] + ADP + H(+) [RHEA:46608]
Member: small monomeric GTPase (EC 3.6.5.2). Genes: LOC117731050 (A0A8C2WAU6)
  GTP + H2O = GDP + phosphate + H(+) [RHEA:19669]
Member: non-specific serine/threonine protein kinase (EC 2.7.11.1). Genes: ENSCLMG00005006838.1 (A0A8C2XH27), ENSCLMG00005019620.1 (A0A8C3AFC1)
  L-threonyl-[protein] + ATP = O-phospho-L-threonyl-[protein] + ADP + H(+) [RHEA:46608]
  L-seryl-[protein] + ATP = O-phospho-L-seryl-[protein] + ADP + H(+) [RHEA:17989]
Other members. Genes: ENSCLMG00005000175.1 (A0A8C2W7V1), ENSCLMG00005000350.1 (A0A8C2W7X3), uba6 (A0A8C2W867), traf6 (A0A8C2W9B4), ENSCLMG00005000804.1 (A0A8C2WAC8), ddb1 (A0A8C2WAH9), ENSCLMG00005000237.1 (A0A8C2WCE9), rnf5 (A0A8C2WEP0), anapc2 (A0A8C2WFF9), cisha (A0A8C2WFS8), ENSCLMG00005002297.1 (A0A8C2WGM0), socs7 (A0A8C2WGX0), socs1b (A0A8C2WHS0), ENSCLMG00005001641.1 (A0A8C2WHU5), ENSCLMG00005002519.1 (A0A8C2WHW7), enc2 (A0A8C2WIW7), LOC117742971 (A0A8C2WJB3), ENSCLMG00005003648.1 (A0A8C2WMM0), socs4 (A0A8C2WNI8), ENSCLMG00005003031.1 (A0A8C2WNS4), ENSCLMG00005003829.1 (A0A8C2WNW8), ENSCLMG00005004009.1 (A0A8C2WPP4), klhl36 (A0A8C2WPV3), ENSCLMG00005002390.1 (A0A8C2WQY1), ENSCLMG00005004000.1 (A0A8C2WRG7), LOC117730431 (A0A8C2WT79), cblb (A0A8C2WTI7), mylipa (A0A8C2WU32), ENSCLMG00005005266.1 (A0A8C2WUQ4), ENSCLMG00005005123.1 (A0A8C2WUR1), ENSCLMG00005003600.1 (A0A8C2WWL7), ENSCLMG00005005650.1 (A0A8C2WXI4), ube4b (A0A8C2WY06), ENSCLMG00005005791.1 (A0A8C2WY57), LOC117745958 (A0A8C2WZN1), RNF168 (A0A8C2WZZ3), ENSCLMG00005005941.1 (A0A8C2X025), socs9 (A0A8C2X049), ENSCLMG00005003125.1 (A0A8C2X0I0), ENSCLMG00005006044.1 (A0A8C2X0J9), ENSCLMG00005005873.1 (A0A8C2X0Q7), ENSCLMG00005006228.1 (A0A8C2X1N3), ENSCLMG00005006395.1 (A0A8C2X251), klhl21 (A0A8C2X4U4), rnf40 (A0A8C2X763), ENSCLMG00005006739.1 (A0A8C2X7P7), klhl3 (A0A8C2X843), asb5a (A0A8C2X8W9), LOC117746144 (A0A8C2X951), ENSCLMG00005001098.1 (A0A8C2XCF4), nedd4l (A0A8C2XD35), ENSCLMG00005009068.1 (A0A8C2XF03), trip12 (A0A8C2XF58), ENSCLMG00005009221.1 (A0A8C2XFR7), LOC117739335 (A0A8C2XFT5), spsb1 (A0A8C2XG59), LOC117746932 (A0A8C2XGG0), ENSCLMG00005007975.1 (A0A8C2XHQ4), ENSCLMG00005009961.1 (A0A8C2XL21), siah2l (A0A8C2XMK2), ltn1 (A0A8C2XML3), sh3rf1 (A0A8C2XMN2), ENSCLMG00005010921.1 (A0A8C2XQ18), si:busm1-163l24.3 (A0A8C2XSH7), si:ch211-244b2.4 (A0A8C2XSR2), fbxo25 (A0A8C2XV26), cblc (A0A8C2YZB6), LOC117732361 (A0A8C2YZD2), si:dkey-3h3.3 (A0A8C2YZH0), ENSCLMG00005005859.1 (A0A8C2Z0C6), LOC117745084 (A0A8C2Z0F0), ENSCLMG00005006602.1 (A0A8C2Z185), keap1b (A0A8C2Z4L4), LOC117741595 (A0A8C2Z4U7), si:ch211-244b2.3 (A0A8C2Z5I9), ENSCLMG00005009949.1 (A0A8C2Z771), anapc4 (A0A8C2Z970), SMURF1 (A0A8C2ZA78), wsb1 (A0A8C2ZAL2), ENSCLMG00005011799.1 (A0A8C2ZBU1), ENSCLMG00005012313.1 (A0A8C2ZC13), ENSCLMG00005012400.1 (A0A8C2ZCB6), CUL3 (A0A8C2ZCT6), ENSCLMG00005012575.1 (A0A8C2ZD27), LOC117748827 (A0A8C2ZDW4), ENSCLMG00005013092.1 (A0A8C2ZGG3), fbxo45 (A0A8C2ZII1), LOC117743657 (A0A8C2ZKU1), ENSCLMG00005014204.1 (A0A8C2ZLD0), LOC117749442 (A0A8C2ZLJ7), ube4a (A0A8C2ZM10), tiparp (A0A8C2ZMA5), cbl (A0A8C2ZML9), rnf215 (A0A8C2ZN32), ENSCLMG00005014594.1 (A0A8C2ZNR6), ENSCLMG00005014727.1 (A0A8C2ZQN0), zgc:165481 (A0A8C2ZR11), ENSCLMG00005014234.1 (A0A8C2ZRW3), ENSCLMG00005015290.1 (A0A8C2ZS05), ENSCLMG00005015318.1 (A0A8C2ZS68), ENSCLMG00005015285.1 (A0A8C2ZS81), ENSCLMG00005015437.1 (A0A8C2ZSU3), asb8 (A0A8C2ZTA1), LOC117749841 (A0A8C2ZUQ1), mib2 (A0A8C2ZUW3), LOC117737746 (A0A8C2ZV79), ENSCLMG00005015576.1 (A0A8C2ZW89), rnf185 (A0A8C2ZXH9), ENSCLMG00005016032.1 (A0A8C2ZXR2), prpf19 (A0A8C3A0D3), wsb2 (A0A8C3A0V9), rnf20 (A0A8C3A1A1), ENSCLMG00005016903.1 (A0A8C3A1F1), mkrn1 (A0A8C3A399), RNF8 (A0A8C3A594), wwp2 (A0A8C3A5T0), ENSCLMG00005017715.1 (A0A8C3A6F3), ENSCLMG00005017773.1 (A0A8C3A6J1), ENSCLMG00005016605.1 (A0A8C3A7A6), ENSCLMG00005018301.1 (A0A8C3A7K3), ENSCLMG00005018362.1 (A0A8C3A7Y5), rnf41 (A0A8C3A9N8), skp1 (A0A8C3AA81), socs2 (A0A8C3ABW9), ENSCLMG00005019227.1 (A0A8C3ACP4), ENSCLMG00005019003.1 (A0A8C3ADJ8), ENSCLMG00005019071.1 (A0A8C3ADT2), fbxo9 (A0A8C3AE54), ENSCLMG00005019004.1 (A0A8C3AEE2), LOC117749301 (A0A8C3AEG2), LOC117734284 (A0A8C3AFM3), ENSCLMG00005018863.1 (A0A8C3AG18), ENSCLMG00005019439.1 (A0A8C3AG33), ENSCLMG00005019571.1 (A0A8C3AGY7), marchf4b (A0A8C3AHR3), uba7 (A0A8C3AP58), ENSCLMG00005020232.1 (A0A8C3APX3), LOC117733663 (A0A8C3ATH4), ENSCLMG00005022026.1 (A0A8C3ATS9), LOC117748644 (A0A8C3AV70), ENSCLMG00005022293.1 (A0A8C3AVI3), LOC117748904 (A0A8C3AVR2), rnf170 (A0A8C3AVU0), klhl20 (A0A8C3AWB0), LOC117727630 (A0A8C3AXL0), dtx3 (A0A8C3AZ31), parp2 (A0A8C3AZW3), klhl15 (A0A8C3B002), socs5b (A0A8C3B018), LOC117746876 (A0A8C3B072), fbxo31 (A0A8C3B0Q0), cbll1 (A0A8C3B187), asb10 (A0A8C3B2Q5), LOC117730300 (A0A8C3B2Z2), ENSCLMG00005023105.1 (A0A8C3B4B6), LOC117730675 (A0A8C3G0S1), ENSCLMG00005013016.1 (A0A8C3G137), marchf11 (A0A8C3G3V5), fbxl5 (A0A8C3G4Z1), crbn (A0A8C3G5G9), LOC117744064 (A0A8C3G5J4), ENSCLMG00005019121.1 (A0A8C3G7V5), dtx2 (A0A8C3G9P9), LOC117748573 (A0A8C3GAE4)
